Ethylbenzene degradation (SMP0646347)

Organism: Bacteroides fluxus YIT 12057
Category: Metabolite Pathway / Metabolic
Propagated by homology from SMP0246345

Compounds and other labels in the diagram
Acetophenone; Acetyl-CoA; Adenosine diphosphate; Adenosine triphosphate; Benzoyl-CoA; Benzoyl acetyl-CoA; Coenzyme A; Diphosphoric acid; Ethylbenzene; Hydrogen carbonate; Hydrogen Ion; NAD; NADH; Phosphate; Water

Summary
Ethylbenzene degradation involves a sequence of enzymatic activities that allow bacteria to use ethylbenzene as both a carbon and energy source. Due to its hydrophobic nature, ethylbenzene can enter bacterial cells via passive diffusion across the cell membrane. Once inside, the enzyme ethylbenzene dehydrogenase activates ethylbenzene, converting it to (S)-1-phenylethanol, which is then transformed to acetophenone by (S)-1-phenylethanol dehydrogenase. Acetophenone is further converted to Benzoylacetyl-CoA, which enters the benzoate degradation route, where energy is generated and different compounds, including folate, are synthesised.